Organism: Toxostoma redivivum. Proteins placed by automatic annotation (unreviewed entries).

Other members. Genes: Nae1 (TOXRED_R01179, A0A7K5IKH5), Uba3 (TOXRED_R04810, A0A7K5IY41)

Pathway: protein neddylation (protein modification) in Toxostoma redivivum.
